Pentose and glucuronate interconversion in Mycolicibacterium tokaiense

Class: Carbohydrate metabolism. Proteins placed by automatic annotation (unreviewed entries).

Member: mannonate dehydratase (EC 4.2.1.8). Genes: uxuA (NCTC10821_03271, A0A378TIV2)
  D-mannonate = 2-dehydro-3-deoxy-D-gluconate + H2O [RHEA:20097]
